Peptidoglycan recycling in Streptomyces natalensis ATCC 27448

Class: Cell wall biogenesis. Proteins placed by automatic annotation (unreviewed entries).

Member: anhydro-N-acetylmuramic acid kinase (EC 2.7.1.170). Genes: anmK (SNA_19150, A0A0D7CJS5)
  1,6-anhydro-N-acetyl-beta-muramate + ATP + H2O = N-acetyl-D-muramate 6-phosphate + ADP + H(+) [RHEA:24952]
